Tricarboxylic acid cycle in Actinopolyspora mzabensis

Class: Carbohydrate metabolism. Proteins placed by automatic annotation (unreviewed entries).

Sub-pathway: isocitrate from oxaloacetate
Step 1 of 2: citrate synthase (unknown stereospecificity) (EC 2.3.3.16); citrate (Si)-synthase (EC 2.3.3.1). Genes: SAMN04487820_10848 (A0A1G9C136)
  oxaloacetate + acetyl-CoA + H2O = citrate + CoA + H(+) [RHEA:16845]
Step 2 of 2: aconitate hydratase (EC 4.2.1.3). Genes: SAMN04487820_11343 (A0A1G9EW87)
  citrate = D-threo-isocitrate [RHEA:10336]

Sub-pathway: succinyl-CoA from 2-oxoglutarate (dehydrogenase route)
Step 1 of 1: dihydrolipoyllysine-residue succinyltransferase (EC 2.3.1.61); oxoglutarate dehydrogenase (succinyl-transferring) (EC 1.2.4.2). Genes: SAMN04487820_11056 (A0A1G9DFF3)
  N(6)-[(R)-dihydrolipoyl]-L-lysyl-[protein] + succinyl-CoA = N(6)-[(R)-S(8)-succinyldihydrolipoyl]-L-lysyl-[protein] + CoA [RHEA:15213]
  N(6)-[(R)-lipoyl]-L-lysyl-[protein] + 2-oxoglutarate + H(+) = N(6)-[(R)-S(8)-succinyldihydrolipoyl]-L-lysyl-[protein] + CO2 [RHEA:12188]

Sub-pathway: succinate from succinyl-CoA (ligase route)
Step 1 of 1: succinate--CoA ligase (ADP-forming) (EC 6.2.1.5); succinate--CoA ligase (GDP-forming) (EC 6.2.1.4). Genes: sucC (SAMN04487820_10184, A0A1G8VH52), sucD (SAMN04487820_10185, A0A1G8VJQ5)
  succinate + ATP + CoA = succinyl-CoA + ADP + phosphate [RHEA:17661]
  GTP + succinate + CoA = succinyl-CoA + GDP + phosphate [RHEA:22120]

Sub-pathway: fumarate from succinate (eukaryal route)
Step 1 of 1: succinate dehydrogenase (EC 1.3.5.1). Genes: SAMN04487820_101156 (A0A1G8VNA2)
  a quinone + succinate = fumarate + a quinol [RHEA:40523]

Sub-pathway: (S)-malate from fumarate
Step 1 of 1: fumarate hydratase (EC 4.2.1.2). Genes: fumC (SAMN04487820_101287, A0A1G8VRW6)
  (S)-malate = fumarate + H2O [RHEA:12460]

Not placed at a step:
Other members. Genes: SAMN04487820_10855 (A0A1G9C2P0)
